A KEGG organism pathway
Organism: Pedobacter riviphilus (Prokaryotes > Bacteria > Bacteroidota > Pedobacter)
The steps and any description are KEGG's general ones. This genome's genes are matched to them by orthology.

Interactions and regulation (reference wiring, genes placed by orthology)
* Key: -> activation, -| inhibition, => induced expression, =| repressed expression, --- binding, -+- dissociation, ..> indirect effect, -/- lost interaction, ... state change.
* Lipopolysaccharide is linked to the complex of H9N25_02135 [wzt] + H9N25_02140 [wzm] (relation type not given)
* Molybdate is linked to H9N25_15405 [modF] (relation type not given)
* Lipoprotein is linked to the complex of H9N25_04640 [lolD]/H9N25_08635 [lolD] + H9N25_08630 [lolC_E_F]/H9N25_19045 [lolC_E_F] (relation type not given)
* Lipopolysaccharide is linked to the complex of lptB + H9N25_12525 [lptG] (relation type not given)
* Heme is linked to H9N25_03650 [ccmB] (relation type not given)
* Phospholipid is linked to the complex of H9N25_15565 [mlaF] + H9N25_15560 [mlaE] + H9N25_09705 [mlaD] (relation type not given)

Genes
* H9N25_15405: ATP-binding cassette domain-containing protein [K05776]
* H9N25_09705: MCE family protein [K02067]
* H9N25_15560: ABC transporter permease [K02066]
* H9N25_15565: ATP-binding cassette domain-containing protein [K02065]
* H9N25_02140: ABC transporter permease [K09690]
* H9N25_02135: ATP-binding cassette domain-containing protein [K09691; EC 7.5.2.14]
* H9N25_22060: ABC transporter permease [K20461]
* H9N25_22065: ABC transporter ATP-binding protein [K20459]
* H9N25_08630: ABC transporter permease [K09808]
* H9N25_19045: ABC transporter permease [K09808]
* H9N25_04640: ABC transporter ATP-binding protein [K09810; EC 7.6.2.-]
* H9N25_08635: ABC transporter ATP-binding protein [K09810; EC 7.6.2.-]
* H9N25_03650: heme exporter protein CcmB [K02194]
* H9N25_12525: LptF/LptG family permease [K11720]
* lptB (H9N25_24015): LPS export ABC transporter ATP-binding protein [K06861; EC 7.5.2.5]
* H9N25_15680: cell division protein FtsX [K09811]
* H9N25_03755: ATP-binding cassette domain-containing protein [K09812]
* H9N25_21755: ABC transporter ATP-binding protein [K11085; EC 7.5.2.6]
* H9N25_12745: ABC transporter ATP-binding protein [K18889]
* H9N25_15140: ABC transporter ATP-binding protein [K18890]
* H9N25_16095: peptidase domain-containing ABC transporter [K20344]
* H9N25_21335: peptidase domain-containing ABC transporter [K20344]

The pathway described above: ABC transporters - Pedobacter riviphilus
KEGG pathway prk02010
Class: Environmental Information Processing > Membrane transport
